# Vesicle trafficking > post-Golgi trafficking > clathrin coated vesicle (CCV) machinery > AP-2 cargo adaptor complex

Organism: Physcomitrium patens
Source: MapMan bin assignment (PLAZA 5.0)

Vesicle trafficking > post-Golgi trafficking > clathrin coated vesicle (CCV) machinery > AP-2 cargo adaptor complex > large subunit alpha (AP2A) (3):
- LOC112284558 (AP-2 complex subunit alpha-1)
- LOC112294654 (AP-2 complex subunit alpha-2)
- LOC112294708 (AP-2 complex subunit alpha-2)

Vesicle trafficking > post-Golgi trafficking > clathrin coated vesicle (CCV) machinery > AP-2 cargo adaptor complex > large subunit beta (AP1/2B) (3):
LOC112290083, LOC112291387, LOC112293317

Vesicle trafficking > post-Golgi trafficking > clathrin coated vesicle (CCV) machinery > AP-2 cargo adaptor complex > medium subunit mu (AP2M) (2):
LOC112278308, LOC112293058

Vesicle trafficking > post-Golgi trafficking > clathrin coated vesicle (CCV) machinery > AP-2 cargo adaptor complex > small subunit sigma (AP2S) (2):
LOC112292210, LOC112286439

Identifier: 22.3.1.3
Parent bin: Vesicle trafficking > post-Golgi trafficking > clathrin coated vesicle (CCV) machinery
Child terms with annotated genes: Vesicle trafficking > post-Golgi trafficking > clathrin coated vesicle (CCV) machinery > AP-2 cargo adaptor complex > large subunit alpha (AP2A) (3); Vesicle trafficking > post-Golgi trafficking > clathrin coated vesicle (CCV) machinery > AP-2 cargo adaptor complex > large subunit beta (AP1/2B) (3); Vesicle trafficking > post-Golgi trafficking > clathrin coated vesicle (CCV) machinery > AP-2 cargo adaptor complex > medium subunit mu (AP2M) (2); Vesicle trafficking > post-Golgi trafficking > clathrin coated vesicle (CCV) machinery > AP-2 cargo adaptor complex > small subunit sigma (AP2S) (2)
